Pathway: SNARE interactions in vesicular transport - Lycorma delicatula (spotted lanternfly)
KEGG pathway lda04130
Organism: Lycorma delicatula (spotted lanternfly) (Eukaryotes > Animals > Insects > other Insecta)
Projected from a reference pathway through KEGG orthologs, so not all of it need apply to this organism.
Only part of this genome's gene assignments is listed here.
Class: Genetic Information Processing > Folding, sorting and degradation

[Interactions and regulation (reference wiring, genes placed by orthology)]
  Ykt6 activates the complex of Vti1a + Syx7.
  Bet1 activates the complex of Sec22 + Membrin + Syx5.
  Sec22 activates the complex of Sec20 + Use1 + Syx18.

[Genes]
  Syx7 (142329254): syntaxin 7 [K08488]
  Syx16 (142326412): syntaxin 16 [K08489]
  Syx5 (142326788): syntaxin 5 [K08490]
  Syx17 (142319366): syntaxin 17 [K08491]
  Syx18 (142317243): syntaxin 18 [K08492]
  Vti1a (142323385): vesicle transport through interaction with t-SNAREs 1a [K08493]
  Gos28 (142323563): Golgi SNAP receptor complex member 1 [K08495]
  Membrin (142333127): Golgi SNAP receptor complex member 2 [K08496]
  Sec20 (142328753): protein transport protein SEC20 [K08497]
  Syx6 (142328887): syntaxin 6 [K08498]
  Bet1 (142318779): blocked early in transport 1 [K08504]
  Use1 (142322460): unconventional SNARE in the endoplasmic reticulum protein 1 [K08507]
  Snap29 (142323143): synaptosomal-associated protein 29 [K08509]
  Vamp7 (142319311): vesicle-associated membrane protein 7 [K08515]
  Ykt6 (142320638): synaptobrevin homolog YKT6 [K08516]
  Sec22 (142327306): vesicle transport protein SEC22 [K08517]
  Syb (142331305): vesicle-associated membrane protein 2 [K13504]
  nSyb (142331331): vesicle-associated membrane protein 2 [K13504]
